7,8-dihydroneopterin triphosphate biosynthesis in Methylocystis bryophila

Class: Cofactor biosynthesis. Proteins placed by automatic annotation (unreviewed entries).

Sub-pathway: 7,8-dihydroneopterin triphosphate from GTP
Step 1 of 1: GTP cyclohydrolase I (EC 3.5.4.16). Genes: folE (B1812_08340, A0A1W6MTZ2)
  GTP + H2O = 7,8-dihydroneopterin 3'-triphosphate + formate + H(+) [RHEA:17473]
